Fatty acid biosynthesis in Amphibalanus amphitrite

Class: Lipid metabolism. Proteins placed by automatic annotation (unreviewed entries).

Member: very-long-chain (3R)-3-hydroxyacyl-CoA dehydratase (EC 4.2.1.134). Genes: HACD3_0 (FJT64_023359, A0A6A4WC50), HACD3_2 (FJT64_026294, A0A6A4WH64), HACD2_1 (FJT64_018739, A0A6A4X2A7), HACD2_0 (FJT64_017116, A0A6A4X7X8)
  a very-long-chain (3R)-3-hydroxyacyl-CoA = a very-long-chain (2E)-enoyl-CoA + H2O [RHEA:45812]
Other members. Genes: beg (FJT64_017573, A0A6A4X2C6)
